Organism: Mus musculus (translated from human by orthology)

Regulation collected from pathway and interaction resources:
1. Ar (Androgen receptor) regulates transcription of [this gene product] [HTRIdb; PMID 20610535]

Target: Myh15
Identifier: E9Q264